Organism: Aegilops tauschii
Source: MapMan bin assignment (PLAZA 5.0)

Genes assigned to this bin (1):
- AET7Gv20769800

MapMan bin: Amino acid metabolism > biosynthesis > shikimate family > tryptophan > tryptophan synthase heterodimer > subunit beta
Identifier: 4.1.5.3.5.2
Parent bin: Amino acid metabolism > biosynthesis > shikimate family > tryptophan > tryptophan synthase heterodimer
